NAD(+) biosynthesis in Streptomyces azureus

Class: Cofactor biosynthesis. Proteins placed by automatic annotation (unreviewed entries).

Sub-pathway: iminoaspartate from L-aspartate (oxidase route)
Step 1 of 1: L-aspartate oxidase (EC 1.4.3.16). Genes: SAZU_0565 (A0A0K8PD91)
  L-aspartate + O2 = iminosuccinate + H2O2 [RHEA:25876]

Sub-pathway: nicotinate D-ribonucleotide from nicotinate
Step 1 of 1: nicotinate phosphoribosyltransferase (EC 6.3.4.21). Genes: SAZU_5795 (A0A0K8PSP6)
  5-phospho-alpha-D-ribose 1-diphosphate + nicotinate + ATP + H2O = nicotinate beta-D-ribonucleotide + ADP + phosphate + diphosphate [RHEA:36163]

Sub-pathway: quinolinate from L-kynurenine
Step 2 of 3: kynureninase (EC 3.7.1.3). Genes: kynU (SAZU_1846, A0A0K8PI83)
  3-hydroxy-L-kynurenine + H2O = 3-hydroxyanthranilate + L-alanine + H(+) [RHEA:25143]
  L-kynurenine + H2O = anthranilate + L-alanine + H(+) [RHEA:16813]

Sub-pathway: quinolinate from iminoaspartate
Step 1 of 1: quinolinate synthase (EC 2.5.1.72). Genes: nadA (SAZU_1156, A0A0K8PFC4)
  iminosuccinate + dihydroxyacetone phosphate = quinolinate + phosphate + 2 H2O + H(+) [RHEA:25888]

Sub-pathway: nicotinate D-ribonucleotide from quinolinate
Step 1 of 1: nicotinate-nucleotide diphosphorylase (carboxylating) (EC 2.4.2.19). Genes: SAZU_0566 (A0A0K8PD62)
  nicotinate beta-D-ribonucleotide + CO2 + diphosphate = quinolinate + 5-phospho-alpha-D-ribose 1-diphosphate + 2 H(+) [RHEA:12733]

Sub-pathway: deamido-NAD(+) from nicotinate D-ribonucleotide
Step 1 of 1: nicotinate-nucleotide adenylyltransferase (EC 2.7.7.18). Genes: nadD (SAZU_2462, A0A0K8PIJ7)
  nicotinate beta-D-ribonucleotide + ATP + H(+) = deamido-NAD(+) + diphosphate [RHEA:22860]

Sub-pathway: NAD(+) from deamido-NAD(+) (L-Gln route)
Step 1 of 1: NAD(+) synthase (glutamine-hydrolyzing) (EC 6.3.5.1). Genes: nadE (SAZU_5330, A0A0K8PRI1)
  deamido-NAD(+) + L-glutamine + ATP + H2O = L-glutamate + AMP + diphosphate + NAD(+) + H(+) [RHEA:24384]
